MapMan bin: Cellular respiration > oxidative phosphorylation
Species: Acer truncatum
Database: MapMan bin assignment (PLAZA 5.0)
Identifier: 2.4
Parent bin: Cellular respiration
Child terms with annotated genes: Cellular respiration > oxidative phosphorylation > NADH dehydrogenase complex (38); Cellular respiration > oxidative phosphorylation > alternative NAD(P)H dehydrogenase activities (14); Cellular respiration > oxidative phosphorylation > cytochrome c reductase complex (14); Cellular respiration > oxidative phosphorylation > cytochrome c (4); Cellular respiration > oxidative phosphorylation > cytochrome c oxidase complex (17); Cellular respiration > oxidative phosphorylation > ATP synthase complex (22)

Cellular respiration > oxidative phosphorylation > NADH dehydrogenase complex (38):
- Atru.chr1.2038
- Atru.chr1.2350
- Atru.chr1.335
- Atru.chr1.949
- Atru.chr10.1400
- Atru.chr10.1409
- Atru.chr10.245
- Atru.chr10.916
- Atru.chr10.931
- Atru.chr11.1034
- Atru.chr11.2286
- Atru.chr11.2323
- Atru.chr12.1279
- Atru.chr12.1484
- Atru.chr12.1964
- Atru.chr12.1978
- Atru.chr13.161
- Atru.chr13.220
- Atru.chr13.443
- Atru.chr13.842
- Atru.chr3.1021
- Atru.chr3.3218
- Atru.chr3.620
- Atru.chr4.1819
- Atru.chr4.2722
- Atru.chr5.1559
- Atru.chr5.1869
- Atru.chr5.3016
- Atru.chr5.3143
- Atru.chr5.442
- Atru.chr5.686
- Atru.chr6.134
- Atru.chr6.1821
- Atru.chr6.187
- Atru.chr7.1038
- Atru.chr9.1362
- Atru.chr9.555
- Atru.chr9.839

Cellular respiration > oxidative phosphorylation > alternative NAD(P)H dehydrogenase activities (14):
Atru.BG.96.p, Atru.chr10.1980, Atru.chr10.2015, Atru.chr3.4054, Atru.chr3.4193, Atru.chr4.1109, Atru.chr6.1138, Atru.chr6.2100, Atru.chr6.2103, Atru.chr6.2104, Atru.chr6.3071, Atru.chr6.3072, Atru.chr6.3073, Atru.chr8.2133

Cellular respiration > oxidative phosphorylation > cytochrome c reductase complex (14):
- Atru.chr13.2169
- Atru.chr8.1542
- Atru.chr6.2698
- Atru.chr6.939
- Atru.chr8.1539
- Atru.chr12.1424
- Atru.chr7.2370
- Atru.chr8.417
- Atru.chr1.3554
- Atru.chr6.943
- Atru.chr1.3425
- Atru.chr12.199
- Atru.chr6.2505
- Atru.chr7.1495

Cellular respiration > oxidative phosphorylation > cytochrome c (4):
Atru.chr7.135 Atru.chr5.1303 Atru.chr5.1334 Atru.chr13.2472

Cellular respiration > oxidative phosphorylation > cytochrome c oxidase complex (17):
- Atru.chr1.1960
- Atru.chr1.3142
- Atru.chr12.797
- Atru.chr13.1123
- Atru.chr2.2623
- Atru.chr2.2684
- Atru.chr3.1087
- Atru.chr4.107
- Atru.chr4.1444
- Atru.chr5.995
- Atru.chr6.2351
- Atru.chr7.2380
- Atru.chr7.456
- Atru.chr8.2267
- Atru.chr9.1999
- Atru.chr9.2381
- Atru.ctg114.13

Cellular respiration > oxidative phosphorylation > ATP synthase complex (22):
Atru.chr1.36, Atru.chr1.3657, Atru.chr10.1743, Atru.chr11.190, Atru.chr11.2659, Atru.chr11.352, Atru.chr12.498, Atru.chr12.646, Atru.chr12.673, Atru.chr2.3725, Atru.chr2.563, Atru.chr3.2666, Atru.chr3.3432, Atru.chr4.450, Atru.chr5.48, Atru.chr5.79, Atru.chr6.2473, Atru.chr7.121, Atru.chr7.1540, Atru.chr8.1939, Atru.chr9.1135, Atru.chr9.581
